Gut microbiome atlas model msp_1743: Cysteine and methionine metabolism
Organism: unclassified Christensenellaceae-Catabacteriaceae (metagenomic species pangenome msp_1743)
12 reactions.
The model file names no subsystems; reactions are grouped by the subsystem or pathway that their identifiers have in BiGG, VMH, KEGG or MetaCyc, so a group may be only a fragment of its pathway.

reaction | equation | compartment | EC | gene rule | PMID
L-Cysteine:oxygen oxidoreductase | O2 + L-Cysteine => H+ + 3-Sulfinoalanine | cytosol | 1.13.11.20 | - | -
O-Acetyl-L-homoserine acetate-lyase (adding methanethiol) | H2S + O-Acetyl-L-homoserine => Acetate + H+ + Homocysteine | cytosol | 2.5.1.49, 4.2.99.8, 4.2.99.10 | - | -
O-Acetyl-L-homoserine succinate-lyase (adding cysteine) | L-Cysteine + O-Acetyl-L-homoserine <=> Acetate + Cystathionine | cytosol | 2.5.1.49, 4.2.99.9 | - | -
L-methionine:oxidized-thioredoxin S-oxidoreductase | L-Methionine S-oxide + trdrd => H2O + L-Methionine + trdox | cytosol | 1.8.4.13, 1.8.4.14 | - | -
ATP:L-methione S-adenosyltransferase | H2O + ATP + L-Methionine <=> Phosphate + PPi + S-Adenosyl-L-methionine | cytosol | 2.5.1.6 | - | -
S-Adenosyl-L-methionine:DNA (cytosine-5-)-methyltransferase | S-Adenosyl-L-methionine + DNA cytosine => S-Adenosyl-homocysteine + H+ + DNA 5-methylcytosine | cytosol | 2.1.1.37 | - | -
S-Adenosyl-L-homocysteine homocysteinylribohydrolase | H2O + S-Adenosyl-homocysteine <=> Adenine + S-Ribosylhomocysteine | cytosol | 3.2.2.9 | - | -
O-Acetyl-L-homoserine acetate-lyase (adding methanethiol) | H2S2O3 + O-Acetyl-L-homoserine + trdrd => Acetate + Sulfite + Homocysteine + trdox | cytosol | 2.5.1.49 | - | -
L-cysteate bisulfite-lyase (deaminating) | H2O + L-Cysteate => NH3 + Pyruvate + Sulfite | cytosol | 4.4.1.25 | - | -
L-Cysteine:2-oxoglutarate aminotransferase | 2-Oxoglutarate + L-Cysteine <=> L-Glutamate + Mercaptopyruvate | cytosol | 2.6.1.3, 2.6.1.1 | - | -
L-Cysteate:2-oxoglutarate aminotransferase | 2-Oxoglutarate + L-Cysteate <=> L-Glutamate + 3-Sulfopyruvate | cytosol | 2.6.1.1 | - | -
3-Sulfino-L-alanine:2-oxoglutarate aminotransferase | L-Glutamate + 3-Sulfinopyruvate => 2-Oxoglutarate + 3-Sulfinoalanine | cytosol | 2.6.1.1 | - | -